Protein glycosylation in Cellulomonas fimi ATCC 484

Class: Protein modification. Proteins placed by automatic annotation (unreviewed entries).

Other members. Genes: Celf_3080 (F4GZ81)
